# Pavir.J497500 targets (part 2 of 4)

Organism: Panicum virgatum
Source: PlantRegMap
Method: promoter motif matches that lie in conserved elements or pass the FunTFBS conservation filter

Targets with a motif in a conserved element, continued:
Pavir.1NG513700, Pavir.1NG515000, Pavir.1NG515300, Pavir.1NG516000, Pavir.1NG516600, Pavir.1NG516800, Pavir.1NG520100, Pavir.1NG523300, Pavir.1NG523400, Pavir.1NG525200, Pavir.1NG526700, Pavir.1NG530200, Pavir.1NG533000, Pavir.1NG537100, Pavir.1NG537800, Pavir.1NG544000, Pavir.1NG544700, Pavir.1NG545500, Pavir.1NG545600, Pavir.1NG546400, Pavir.1NG550100, Pavir.1NG555000, Pavir.1NG555900, Pavir.1NG558500, Pavir.1NG558900,
Pavir.1NG559100, Pavir.1NG559800, Pavir.1NG559900, Pavir.1NG560100, Pavir.1NG560600, Pavir.1NG560700, Pavir.1NG561400, Pavir.1NG562500, Pavir.1NG563000, Pavir.1NG564700, Pavir.1NG565400, Pavir.2KG000200, Pavir.2KG003400, Pavir.2KG008300, Pavir.2KG010400, Pavir.2KG010600, Pavir.2KG012900, Pavir.2KG023800, Pavir.2KG024200, Pavir.2KG025900, Pavir.2KG026000, Pavir.2KG032900, Pavir.2KG040800, Pavir.2KG042800, Pavir.2KG049900,
Pavir.2KG051100, Pavir.2KG051800, Pavir.2KG054400, Pavir.2KG055000, Pavir.2KG055500, Pavir.2KG056300, Pavir.2KG057200, Pavir.2KG058200, Pavir.2KG061200, Pavir.2KG062900, Pavir.2KG063300, Pavir.2KG063400, Pavir.2KG064000, Pavir.2KG067700, Pavir.2KG068500, Pavir.2KG071100, Pavir.2KG071300, Pavir.2KG071900, Pavir.2KG072900, Pavir.2KG073800, Pavir.2KG074600, Pavir.2KG083900, Pavir.2KG085000, Pavir.2KG085700, Pavir.2KG086900,
Pavir.2KG087200, Pavir.2KG087900, Pavir.2KG089600, Pavir.2KG091700, Pavir.2KG094300, Pavir.2KG095300, Pavir.2KG099700, Pavir.2KG100100, Pavir.2KG101200, Pavir.2KG101800, Pavir.2KG107000, Pavir.2KG109000, Pavir.2KG115000, Pavir.2KG117800, Pavir.2KG118800, Pavir.2KG121100, Pavir.2KG121200, Pavir.2KG134300, Pavir.2KG136000, Pavir.2KG139200, Pavir.2KG148400, Pavir.2KG151600, Pavir.2KG152400, Pavir.2KG154800, Pavir.2KG155700,
Pavir.2KG156800, Pavir.2KG162000, Pavir.2KG171100, Pavir.2KG176500, Pavir.2KG185100, Pavir.2KG190100, Pavir.2KG193400, Pavir.2KG198600, Pavir.2KG204500, Pavir.2KG204700, Pavir.2KG205700, Pavir.2KG215400, Pavir.2KG219300, Pavir.2KG222400, Pavir.2KG222900, Pavir.2KG227000, Pavir.2KG227100, Pavir.2KG227700, Pavir.2KG228200, Pavir.2KG229400, Pavir.2KG237800, Pavir.2KG243400, Pavir.2KG246200, Pavir.2KG247600, Pavir.2KG250100,
Pavir.2KG257200, Pavir.2KG260800, Pavir.2KG263200, Pavir.2KG265300, Pavir.2KG269700, Pavir.2KG269800, Pavir.2KG270500, Pavir.2KG271000, Pavir.2KG272300, Pavir.2KG276200, Pavir.2KG277200, Pavir.2KG278200, Pavir.2KG278900, Pavir.2KG279300, Pavir.2KG281800, Pavir.2KG281900, Pavir.2KG283400, Pavir.2KG286800, Pavir.2KG295500, Pavir.2KG297200, Pavir.2KG303900, Pavir.2KG305300, Pavir.2KG307000, Pavir.2KG314200, Pavir.2KG315800,
Pavir.2KG317000, Pavir.2KG320900, Pavir.2KG323500, Pavir.2KG327800, Pavir.2KG337100, Pavir.2KG337500, Pavir.2KG340300, Pavir.2KG347400, Pavir.2KG350700, Pavir.2KG351800, Pavir.2KG351900, Pavir.2KG352100, Pavir.2KG356600, Pavir.2KG356900, Pavir.2KG357000, Pavir.2KG358700, Pavir.2KG361700, Pavir.2KG364500, Pavir.2KG364600, Pavir.2KG364900, Pavir.2KG365300, Pavir.2KG371600, Pavir.2KG374000, Pavir.2KG376600, Pavir.2KG377200,
Pavir.2KG379500, Pavir.2KG380700, Pavir.2KG382900, Pavir.2KG383300, Pavir.2KG384800, Pavir.2KG386500, Pavir.2KG386600, Pavir.2KG389400, Pavir.2KG390900, Pavir.2KG391800, Pavir.2KG394600, Pavir.2KG395700, Pavir.2KG399600, Pavir.2KG399700, Pavir.2KG402200, Pavir.2KG402800, Pavir.2KG404800, Pavir.2KG415900, Pavir.2KG416300, Pavir.2KG416600, Pavir.2KG417000, Pavir.2KG420300, Pavir.2KG421800, Pavir.2KG422300, Pavir.2KG424600,
Pavir.2KG425700, Pavir.2KG431700, Pavir.2KG434100, Pavir.2KG437300, Pavir.2KG438400, Pavir.2KG441800, Pavir.2KG442300, Pavir.2KG445400, Pavir.2KG448200, Pavir.2KG448300, Pavir.2KG450300, Pavir.2KG454500, Pavir.2KG454800, Pavir.2KG455400, Pavir.2KG456200, Pavir.2KG456300, Pavir.2KG460500, Pavir.2KG460600, Pavir.2KG463400, Pavir.2KG467300, Pavir.2KG467400, Pavir.2KG471800, Pavir.2KG479300, Pavir.2KG485700, Pavir.2KG486900,
Pavir.2KG489500, Pavir.2KG491100, Pavir.2KG494400, Pavir.2KG494500, Pavir.2KG494900, Pavir.2KG495000, Pavir.2KG495500, Pavir.2KG496000, Pavir.2KG497500, Pavir.2KG498400, Pavir.2KG499400, Pavir.2KG501000, Pavir.2KG505300, Pavir.2KG506500, Pavir.2KG506700, Pavir.2KG507600, Pavir.2KG508900, Pavir.2KG511600, Pavir.2KG512000, Pavir.2KG513800, Pavir.2KG518700, Pavir.2KG518900, Pavir.2KG519000, Pavir.2KG523900, Pavir.2KG524700,
Pavir.2KG524900, Pavir.2KG525000, Pavir.2KG525400, Pavir.2KG526200, Pavir.2KG527900, Pavir.2KG530200, Pavir.2KG530500, Pavir.2KG530600, Pavir.2KG531300, Pavir.2KG534100, Pavir.2KG534600, Pavir.2KG534700, Pavir.2KG534800, Pavir.2KG535600, Pavir.2KG535700, Pavir.2KG537200, Pavir.2KG537400, Pavir.2KG539200, Pavir.2KG539500, Pavir.2KG539800, Pavir.2KG541200, Pavir.2KG541300, Pavir.2KG543400, Pavir.2KG546900, Pavir.2KG550000,
Pavir.2KG554000, Pavir.2KG554600, Pavir.2KG555100, Pavir.2KG555200, Pavir.2KG557100, Pavir.2KG559800, Pavir.2KG566100, Pavir.2KG566600, Pavir.2KG566700, Pavir.2KG570100, Pavir.2KG570900, Pavir.2KG572600, Pavir.2KG575200, Pavir.2KG576400, Pavir.2KG576700, Pavir.2KG578600, Pavir.2KG579900, Pavir.2KG580000, Pavir.2KG580400, Pavir.2KG582900, Pavir.2KG586000, Pavir.2KG587600, Pavir.2KG589200, Pavir.2KG592000, Pavir.2NG008800,
Pavir.2NG011000, Pavir.2NG026500, Pavir.2NG026900, Pavir.2NG031800, Pavir.2NG032900, Pavir.2NG034100, Pavir.2NG037000, Pavir.2NG041500, Pavir.2NG041700, Pavir.2NG044100, Pavir.2NG047100, Pavir.2NG048300, Pavir.2NG049000, Pavir.2NG049100, Pavir.2NG054800, Pavir.2NG060000, Pavir.2NG061200, Pavir.2NG062300, Pavir.2NG062800, Pavir.2NG062900, Pavir.2NG065800, Pavir.2NG066300, Pavir.2NG070900, Pavir.2NG073500, Pavir.2NG073600,
Pavir.2NG075000, Pavir.2NG076200, Pavir.2NG076300, Pavir.2NG076600, Pavir.2NG077600, Pavir.2NG080500, Pavir.2NG081100, Pavir.2NG081400, Pavir.2NG083500, Pavir.2NG085500, Pavir.2NG087900, Pavir.2NG088600, Pavir.2NG093100, Pavir.2NG093200, Pavir.2NG093600, Pavir.2NG099000, Pavir.2NG099500, Pavir.2NG101700, Pavir.2NG103700, Pavir.2NG108100, Pavir.2NG111700, Pavir.2NG112700, Pavir.2NG113600, Pavir.2NG116700, Pavir.2NG119500,
Pavir.2NG119600, Pavir.2NG122400, Pavir.2NG125500, Pavir.2NG126700, Pavir.2NG127000, Pavir.2NG129600, Pavir.2NG136200, Pavir.2NG137500, Pavir.2NG138600, Pavir.2NG141700, Pavir.2NG142000, Pavir.2NG142100, Pavir.2NG142300, Pavir.2NG144600, Pavir.2NG154500, Pavir.2NG155800, Pavir.2NG155900, Pavir.2NG157000, Pavir.2NG158500, Pavir.2NG158600, Pavir.2NG159600, Pavir.2NG159700, Pavir.2NG160800, Pavir.2NG161300, Pavir.2NG163400,
Pavir.2NG164600, Pavir.2NG165300, Pavir.2NG165400, Pavir.2NG168100, Pavir.2NG168500, Pavir.2NG172600, Pavir.2NG178500, Pavir.2NG189100, Pavir.2NG190600, Pavir.2NG196700, Pavir.2NG197400, Pavir.2NG198200, Pavir.2NG199400, Pavir.2NG199500, Pavir.2NG200400, Pavir.2NG201500, Pavir.2NG201900, Pavir.2NG202600, Pavir.2NG207400, Pavir.2NG209500, Pavir.2NG209600, Pavir.2NG211300, Pavir.2NG212800, Pavir.2NG214000, Pavir.2NG222000,
Pavir.2NG225900, Pavir.2NG227300, Pavir.2NG232700, Pavir.2NG237000, Pavir.2NG237700, Pavir.2NG240100, Pavir.2NG244100, Pavir.2NG248000, Pavir.2NG248800, Pavir.2NG252900, Pavir.2NG255900, Pavir.2NG257100, Pavir.2NG259500, Pavir.2NG260900, Pavir.2NG262900, Pavir.2NG264600, Pavir.2NG264800, Pavir.2NG270600, Pavir.2NG270900, Pavir.2NG274900, Pavir.2NG275100, Pavir.2NG276600, Pavir.2NG276800, Pavir.2NG282500, Pavir.2NG284000,
Pavir.2NG284100, Pavir.2NG289800, Pavir.2NG293200, Pavir.2NG294200, Pavir.2NG295100, Pavir.2NG298100, Pavir.2NG306900, Pavir.2NG307100, Pavir.2NG314400, Pavir.2NG319100, Pavir.2NG321800, Pavir.2NG321900, Pavir.2NG323600, Pavir.2NG327100, Pavir.2NG332100, Pavir.2NG332600, Pavir.2NG333800, Pavir.2NG338900, Pavir.2NG342100, Pavir.2NG348200, Pavir.2NG348300, Pavir.2NG349700, Pavir.2NG349800, Pavir.2NG349900, Pavir.2NG352400,
Pavir.2NG352500, Pavir.2NG353900, Pavir.2NG354200, Pavir.2NG359900, Pavir.2NG360900, Pavir.2NG372300, Pavir.2NG372400, Pavir.2NG378500, Pavir.2NG382500, Pavir.2NG384900, Pavir.2NG385000, Pavir.2NG387400, Pavir.2NG389000, Pavir.2NG391500, Pavir.2NG391600, Pavir.2NG392100, Pavir.2NG392500, Pavir.2NG393400, Pavir.2NG393800, Pavir.2NG397600, Pavir.2NG399600, Pavir.2NG405400, Pavir.2NG409100, Pavir.2NG410000, Pavir.2NG410300,
Pavir.2NG411800, Pavir.2NG413000, Pavir.2NG416400, Pavir.2NG417900, Pavir.2NG419900, Pavir.2NG421600, Pavir.2NG422000, Pavir.2NG424100, Pavir.2NG426100, Pavir.2NG426800, Pavir.2NG429400, Pavir.2NG429700, Pavir.2NG429800, Pavir.2NG430400, Pavir.2NG431800, Pavir.2NG431900, Pavir.2NG433000, Pavir.2NG436500, Pavir.2NG438200, Pavir.2NG438400, Pavir.2NG441500, Pavir.2NG441900, Pavir.2NG442900, Pavir.2NG444700, Pavir.2NG444800,
Pavir.2NG445400, Pavir.2NG446000, Pavir.2NG446600, Pavir.2NG446700, Pavir.2NG447600, Pavir.2NG448500, Pavir.2NG449000, Pavir.2NG449200, Pavir.2NG450500, Pavir.2NG451900, Pavir.2NG452800, Pavir.2NG452900, Pavir.2NG457900, Pavir.2NG459600, Pavir.2NG461500, Pavir.2NG463400, Pavir.2NG464400, Pavir.2NG468000, Pavir.2NG469500, Pavir.2NG470100, Pavir.2NG470500, Pavir.2NG470900, Pavir.2NG475500, Pavir.2NG477600, Pavir.2NG477900,
Pavir.2NG478000, Pavir.2NG482000, Pavir.2NG482500, Pavir.2NG483800, Pavir.2NG483900, Pavir.2NG484400, Pavir.2NG485700, Pavir.2NG485800, Pavir.2NG488100, Pavir.2NG489300, Pavir.2NG489400, Pavir.2NG490100, Pavir.2NG490400, Pavir.2NG492000, Pavir.2NG493200, Pavir.2NG494900, Pavir.2NG500600, Pavir.2NG505900, Pavir.2NG508300, Pavir.2NG509800, Pavir.2NG511100, Pavir.2NG511400, Pavir.2NG512000, Pavir.2NG514200, Pavir.2NG517100,
Pavir.2NG517200, Pavir.2NG517400, Pavir.2NG520600, Pavir.2NG530600, Pavir.2NG531600, Pavir.2NG533400, Pavir.2NG535700, Pavir.2NG535900, Pavir.2NG540000, Pavir.2NG542800, Pavir.2NG543000, Pavir.2NG543100, Pavir.2NG543700, Pavir.2NG544900, Pavir.2NG545200, Pavir.2NG547500, Pavir.2NG548800, Pavir.2NG548900, Pavir.2NG550600, Pavir.2NG550700, Pavir.2NG551600, Pavir.2NG551900, Pavir.2NG552800, Pavir.2NG554200, Pavir.2NG556100,
Pavir.2NG558700, Pavir.2NG563200, Pavir.2NG565100, Pavir.2NG567800, Pavir.2NG567900, Pavir.2NG569300, Pavir.2NG569700, Pavir.2NG572400, Pavir.2NG573600, Pavir.2NG573900, Pavir.2NG575500, Pavir.2NG578200, Pavir.2NG579700, Pavir.2NG582500, Pavir.2NG582600, Pavir.2NG582700, Pavir.2NG583000, Pavir.2NG586600, Pavir.2NG586900, Pavir.2NG587000, Pavir.2NG588300, Pavir.2NG588800, Pavir.2NG590900, Pavir.2NG591100, Pavir.2NG593100,
Pavir.2NG593700, Pavir.2NG594800, Pavir.2NG595000, Pavir.2NG595100, Pavir.2NG595500, Pavir.2NG596100, Pavir.2NG598300, Pavir.2NG598600, Pavir.2NG599200, Pavir.2NG599800, Pavir.2NG601800, Pavir.2NG602000, Pavir.2NG603500, Pavir.2NG604200, Pavir.2NG605200, Pavir.2NG606700, Pavir.2NG608600, Pavir.2NG612700, Pavir.2NG613400, Pavir.2NG614200, Pavir.2NG618800, Pavir.2NG619200, Pavir.2NG619300, Pavir.2NG619700, Pavir.2NG620600,
Pavir.2NG622000, Pavir.2NG626800, Pavir.2NG630200, Pavir.2NG632200, Pavir.2NG632300, Pavir.2NG632800, Pavir.2NG633000, Pavir.2NG634600, Pavir.2NG639100, Pavir.2NG640400, Pavir.2NG640800, Pavir.2NG641800, Pavir.2NG642300, Pavir.2NG642600, Pavir.2NG643100, Pavir.2NG643500, Pavir.2NG643700, Pavir.2NG644700, Pavir.2NG646200, Pavir.2NG647100, Pavir.2NG647200, Pavir.2NG647400, Pavir.2NG647800, Pavir.2NG647900, Pavir.2NG648500,
Pavir.3KG001200, Pavir.3KG002900, Pavir.3KG006800, Pavir.3KG007300, Pavir.3KG009600, Pavir.3KG013000, Pavir.3KG013200, Pavir.3KG017300, Pavir.3KG019600, Pavir.3KG020800, Pavir.3KG021600, Pavir.3KG024900, Pavir.3KG027800, Pavir.3KG033000, Pavir.3KG034700, Pavir.3KG039100, Pavir.3KG040100, Pavir.3KG042500, Pavir.3KG048600, Pavir.3KG048800, Pavir.3KG051800, Pavir.3KG053200, Pavir.3KG055200, Pavir.3KG055300, Pavir.3KG056600,
Pavir.3KG056900, Pavir.3KG059400, Pavir.3KG059800, Pavir.3KG065100, Pavir.3KG066000, Pavir.3KG066100, Pavir.3KG070000, Pavir.3KG074100, Pavir.3KG074900, Pavir.3KG077900, Pavir.3KG078300, Pavir.3KG079800, Pavir.3KG084000, Pavir.3KG088700, Pavir.3KG089400, Pavir.3KG090900, Pavir.3KG096200, Pavir.3KG097500, Pavir.3KG103900, Pavir.3KG104000, Pavir.3KG104300, Pavir.3KG105500, Pavir.3KG105800, Pavir.3KG106800, Pavir.3KG114500,
Pavir.3KG117900, Pavir.3KG120300, Pavir.3KG120900, Pavir.3KG122100, Pavir.3KG122200, Pavir.3KG122800, Pavir.3KG123200, Pavir.3KG124100, Pavir.3KG129000, Pavir.3KG132000, Pavir.3KG132100, Pavir.3KG132500, Pavir.3KG133300, Pavir.3KG139700, Pavir.3KG142800, Pavir.3KG145400, Pavir.3KG148200, Pavir.3KG154600, Pavir.3KG155600, Pavir.3KG156700, Pavir.3KG156800, Pavir.3KG156900, Pavir.3KG157000, Pavir.3KG158400, Pavir.3KG163900,
Pavir.3KG168300, Pavir.3KG168500, Pavir.3KG169400, Pavir.3KG170300, Pavir.3KG172200, Pavir.3KG172300, Pavir.3KG172500, Pavir.3KG172700, Pavir.3KG175800, Pavir.3KG179700, Pavir.3KG181000, Pavir.3KG181900, Pavir.3KG182000, Pavir.3KG182100, Pavir.3KG185600, Pavir.3KG187200, Pavir.3KG189000, Pavir.3KG189100, Pavir.3KG189200, Pavir.3KG189800, Pavir.3KG192800, Pavir.3KG194900, Pavir.3KG207100, Pavir.3KG207600, Pavir.3KG208500,
Pavir.3KG209800, Pavir.3KG211700, Pavir.3KG213800, Pavir.3KG213900, Pavir.3KG214800, Pavir.3KG215300, Pavir.3KG217100, Pavir.3KG217200, Pavir.3KG218900, Pavir.3KG221500, Pavir.3KG222300, Pavir.3KG225100, Pavir.3KG229600, Pavir.3KG231400, Pavir.3KG244900, Pavir.3KG249300, Pavir.3KG253500, Pavir.3KG253600, Pavir.3KG255800, Pavir.3KG256500, Pavir.3KG256800, Pavir.3KG263100, Pavir.3KG265500, Pavir.3KG271100, Pavir.3KG271700,
Pavir.3KG274700, Pavir.3KG274800, Pavir.3KG275500, Pavir.3KG275600, Pavir.3KG276600, Pavir.3KG279500, Pavir.3KG281200, Pavir.3KG283600, Pavir.3KG288700, Pavir.3KG289200, Pavir.3KG289700, Pavir.3KG290000, Pavir.3KG290400, Pavir.3KG290500, Pavir.3KG290700, Pavir.3KG290800, Pavir.3KG294000, Pavir.3KG294700, Pavir.3KG294800, Pavir.3KG295700, Pavir.3KG296000, Pavir.3KG296700, Pavir.3KG298100, Pavir.3KG300900, Pavir.3KG301400,
Pavir.3KG301800, Pavir.3KG307800, Pavir.3KG307900, Pavir.3KG308500, Pavir.3KG309800, Pavir.3KG310500, Pavir.3KG310800, Pavir.3KG311000, Pavir.3KG311100, Pavir.3KG311500, Pavir.3KG312200, Pavir.3KG312700, Pavir.3KG313900, Pavir.3KG314600, Pavir.3KG317200, Pavir.3KG320500, Pavir.3KG321100, Pavir.3KG321200, Pavir.3KG321500, Pavir.3KG322800, Pavir.3KG322900, Pavir.3KG323900, Pavir.3KG324000, Pavir.3KG324100, Pavir.3KG330400,
Pavir.3KG331600, Pavir.3KG336100, Pavir.3KG337200, Pavir.3KG338100, Pavir.3KG338700, Pavir.3KG339600, Pavir.3KG340100, Pavir.3KG340400, Pavir.3KG340500, Pavir.3KG343100, Pavir.3KG343200, Pavir.3KG343300, Pavir.3KG344900, Pavir.3KG346800, Pavir.3KG347900, Pavir.3KG349000, Pavir.3KG352900, Pavir.3KG355500, Pavir.3KG356600, Pavir.3KG357000, Pavir.3KG366200, Pavir.3KG366300, Pavir.3KG366600, Pavir.3KG367400, Pavir.3KG373500,
Pavir.3KG374200, Pavir.3KG383700, Pavir.3KG388000, Pavir.3KG394000, Pavir.3KG396300, Pavir.3KG397400, Pavir.3KG397600, Pavir.3KG397900, Pavir.3KG398000, Pavir.3KG405200, Pavir.3KG405900, Pavir.3KG408300, Pavir.3KG411300, Pavir.3KG413500, Pavir.3KG416000, Pavir.3KG423500, Pavir.3KG425000, Pavir.3KG430800, Pavir.3KG430900, Pavir.3KG431700, Pavir.3KG433700, Pavir.3KG434600, Pavir.3KG435500, Pavir.3KG436400, Pavir.3KG442900,
Pavir.3KG443300, Pavir.3KG443400, Pavir.3KG445800, Pavir.3KG446800, Pavir.3KG448300, Pavir.3KG448400, Pavir.3KG449400, Pavir.3KG453000, Pavir.3KG453100, Pavir.3KG453500, Pavir.3KG457200, Pavir.3KG458300, Pavir.3KG458500, Pavir.3KG458600, Pavir.3KG460300, Pavir.3KG461800, Pavir.3KG462800, Pavir.3KG464900, Pavir.3KG468900, Pavir.3KG473700, Pavir.3KG474500, Pavir.3KG477000, Pavir.3KG477100, Pavir.3KG477800, Pavir.3KG478300,
Pavir.3KG483000, Pavir.3KG483100, Pavir.3KG487300, Pavir.3KG487700, Pavir.3KG489700, Pavir.3KG493200, Pavir.3KG493500, Pavir.3KG495200, Pavir.3KG496500, Pavir.3KG499000, Pavir.3KG499800, Pavir.3KG500200, Pavir.3KG504700, Pavir.3KG507000, Pavir.3KG507100, Pavir.3KG510500, Pavir.3KG513100, Pavir.3KG513200, Pavir.3KG513800, Pavir.3KG514200, Pavir.3KG514600, Pavir.3KG519900, Pavir.3KG520900, Pavir.3KG522100, Pavir.3KG524100,
Pavir.3KG524500, Pavir.3KG524800, Pavir.3KG524900, Pavir.3KG525200, Pavir.3KG525300, Pavir.3KG525700, Pavir.3KG527100, Pavir.3KG527200, Pavir.3KG529900, Pavir.3KG532900, Pavir.3KG534900, Pavir.3KG535400, Pavir.3KG535500, Pavir.3KG537700, Pavir.3KG537800, Pavir.3KG538900, Pavir.3KG539000, Pavir.3KG539900, Pavir.3KG542500, Pavir.3KG544100, Pavir.3KG546300, Pavir.3KG546800, Pavir.3KG548600, Pavir.3KG548900, Pavir.3KG549100,
Pavir.3KG552500, Pavir.3KG553500, Pavir.3KG554200, Pavir.3KG559500, Pavir.3KG559600, Pavir.3KG559700, Pavir.3KG568800, Pavir.3KG569900, Pavir.3KG571700, Pavir.3NG002000, Pavir.3NG003500, Pavir.3NG006500, Pavir.3NG008300, Pavir.3NG008600, Pavir.3NG008800, Pavir.3NG021000, Pavir.3NG021800, Pavir.3NG023200, Pavir.3NG026800, Pavir.3NG037000, Pavir.3NG037700, Pavir.3NG045800, Pavir.3NG053400, Pavir.3NG059300, Pavir.3NG065200,
Pavir.3NG067200, Pavir.3NG070600, Pavir.3NG071500, Pavir.3NG072700, Pavir.3NG073400, Pavir.3NG074300, Pavir.3NG077200, Pavir.3NG077500, Pavir.3NG078000, Pavir.3NG081500, Pavir.3NG083000, Pavir.3NG084500, Pavir.3NG093000, Pavir.3NG098300, Pavir.3NG100500, Pavir.3NG110400, Pavir.3NG111400, Pavir.3NG113900, Pavir.3NG116200, Pavir.3NG117000, Pavir.3NG117600, Pavir.3NG122200, Pavir.3NG123700, Pavir.3NG128500, Pavir.3NG135200,
Pavir.3NG135900, Pavir.3NG137500, Pavir.3NG138200, Pavir.3NG138900, Pavir.3NG142000, Pavir.3NG142700, Pavir.3NG145100, Pavir.3NG146100, Pavir.3NG148900, Pavir.3NG153300, Pavir.3NG154200, Pavir.3NG155100, Pavir.3NG163400, Pavir.3NG176100, Pavir.3NG176800, Pavir.3NG183000, Pavir.3NG185400, Pavir.3NG185500, Pavir.3NG186100, Pavir.3NG187000, Pavir.3NG188400, Pavir.3NG190100, Pavir.3NG195000, Pavir.3NG197200, Pavir.3NG198400,
Pavir.3NG198700, Pavir.3NG198800, Pavir.3NG202800, Pavir.3NG204800, Pavir.3NG206000, Pavir.3NG208300, Pavir.3NG211000, Pavir.3NG211700, Pavir.3NG211800, Pavir.3NG212300, Pavir.3NG213100, Pavir.3NG219600, Pavir.3NG222200, Pavir.3NG223900, Pavir.3NG225900, Pavir.3NG226000, Pavir.3NG226500, Pavir.3NG226600, Pavir.3NG228100, Pavir.3NG228700, Pavir.3NG233100, Pavir.3NG233300, Pavir.3NG234100, Pavir.3NG234700, Pavir.3NG241800,
Pavir.3NG244400, Pavir.3NG247800, Pavir.3NG255100, Pavir.3NG261800, Pavir.3NG262000, Pavir.3NG270000, Pavir.3NG272700, Pavir.3NG273700, Pavir.3NG276500, Pavir.3NG277000, Pavir.3NG279400, Pavir.3NG281700, Pavir.3NG281900, Pavir.3NG282700, Pavir.3NG283100, Pavir.3NG284600, Pavir.3NG286500, Pavir.3NG286700, Pavir.3NG289100, Pavir.3NG290200, Pavir.3NG290600, Pavir.3NG292300, Pavir.3NG293300, Pavir.3NG294500, Pavir.3NG300300,
Pavir.3NG301700, Pavir.3NG305900, Pavir.3NG306000, Pavir.3NG309600, Pavir.4KG001100, Pavir.4KG003000, Pavir.4KG004100, Pavir.4KG011700, Pavir.4KG016100, Pavir.4KG020200, Pavir.4KG020800, Pavir.4KG022400, Pavir.4KG022500, Pavir.4KG026500, Pavir.4KG031300, Pavir.4KG032100, Pavir.4KG036900, Pavir.4KG041800, Pavir.4KG043600, Pavir.4KG045300, Pavir.4KG051600, Pavir.4KG054500, Pavir.4KG057400, Pavir.4KG062100, Pavir.4KG063800,
Pavir.4KG068500, Pavir.4KG071900, Pavir.4KG077000, Pavir.4KG079300, Pavir.4KG083300, Pavir.4KG083400, Pavir.4KG083500, Pavir.4KG084600, Pavir.4KG090000, Pavir.4KG094300, Pavir.4KG094400, Pavir.4KG094900, Pavir.4KG099000, Pavir.4KG107600, Pavir.4KG113600, Pavir.4KG114200, Pavir.4KG117600, Pavir.4KG121300, Pavir.4KG143200, Pavir.4KG146100, Pavir.4KG150700, Pavir.4KG152400, Pavir.4KG152600, Pavir.4KG153100, Pavir.4KG154100,
Pavir.4KG155300, Pavir.4KG156000, Pavir.4KG157900, Pavir.4KG158900, Pavir.4KG159100, Pavir.4KG163300, Pavir.4KG169700, Pavir.4KG171600, Pavir.4KG172100, Pavir.4KG173000, Pavir.4KG178100, Pavir.4KG179200, Pavir.4KG179300, Pavir.4KG182200, Pavir.4KG182700, Pavir.4KG183700, Pavir.4KG184100, Pavir.4KG184900, Pavir.4KG189100, Pavir.4KG189200, Pavir.4KG192600, Pavir.4KG192700, Pavir.4KG195500, Pavir.4KG196000, Pavir.4KG199400,
Pavir.4KG205600, Pavir.4KG215900, Pavir.4KG221300, Pavir.4KG222200, Pavir.4KG225700, Pavir.4KG227600, Pavir.4KG229700, Pavir.4KG231500, Pavir.4KG236000, Pavir.4KG237000, Pavir.4KG239600, Pavir.4KG243200, Pavir.4KG246400, Pavir.4KG248300, Pavir.4KG253200, Pavir.4KG253300, Pavir.4KG254000, Pavir.4KG257900, Pavir.4KG266100, Pavir.4KG266600, Pavir.4KG269200, Pavir.4KG271300, Pavir.4KG275400, Pavir.4KG279200, Pavir.4KG280900,
Pavir.4KG287700, Pavir.4KG298200, Pavir.4KG300000, Pavir.4KG300300, Pavir.4KG304800, Pavir.4KG307300, Pavir.4KG307900, Pavir.4KG308300, Pavir.4KG309500, Pavir.4KG309600, Pavir.4KG309700, Pavir.4KG313100, Pavir.4KG314500, Pavir.4KG316400, Pavir.4KG316800, Pavir.4KG317100, Pavir.4KG317300, Pavir.4KG317600, Pavir.4KG320400, Pavir.4KG324000, Pavir.4KG325000, Pavir.4KG326300, Pavir.4KG326700, Pavir.4KG327300, Pavir.4KG328000,
Pavir.4KG328300, Pavir.4KG330300, Pavir.4KG333300, Pavir.4KG333900, Pavir.4KG338200, Pavir.4KG342200, Pavir.4KG343600, Pavir.4KG344100, Pavir.4KG344200, Pavir.4KG344800, Pavir.4KG344900, Pavir.4KG345600, Pavir.4KG348400, Pavir.4KG349700, Pavir.4KG350000, Pavir.4KG350100, Pavir.4KG354200, Pavir.4KG354800, Pavir.4KG356400, Pavir.4KG357300, Pavir.4KG360000, Pavir.4KG362300, Pavir.4KG362700, Pavir.4KG366900, Pavir.4KG369500,
Pavir.4KG370500, Pavir.4KG373600, Pavir.4KG374000, Pavir.4KG374300, Pavir.4KG374700, Pavir.4KG375100, Pavir.4KG384000, Pavir.4KG385000, Pavir.4KG385400, Pavir.4KG385600, Pavir.4KG385700, Pavir.4KG387700, Pavir.4KG388000, Pavir.4KG389000, Pavir.4KG389200, Pavir.4KG389700, Pavir.4KG389900, Pavir.4KG390900, Pavir.4KG391000, Pavir.4KG392100, Pavir.4KG396600, Pavir.4KG404500, Pavir.4KG404600, Pavir.4KG405500, Pavir.4KG407000,
Pavir.4NG001100, Pavir.4NG002500, Pavir.4NG003500, Pavir.4NG003600, Pavir.4NG007000, Pavir.4NG007800, Pavir.4NG018800, Pavir.4NG020300, Pavir.4NG020400, Pavir.4NG020800, Pavir.4NG020900, Pavir.4NG021400, Pavir.4NG023300, Pavir.4NG023800, Pavir.4NG028800, Pavir.4NG030300, Pavir.4NG033600, Pavir.4NG036100, Pavir.4NG037900, Pavir.4NG038400, Pavir.4NG038900, Pavir.4NG039100, Pavir.4NG039200, Pavir.4NG041600, Pavir.4NG042400,
Pavir.4NG043000, Pavir.4NG048700, Pavir.4NG057100, Pavir.4NG060000, Pavir.4NG060200, Pavir.4NG062500, Pavir.4NG062600, Pavir.4NG065500, Pavir.4NG067300, Pavir.4NG068500, Pavir.4NG070100, Pavir.4NG073200, Pavir.4NG073300, Pavir.4NG079100, Pavir.4NG079200, Pavir.4NG079700, Pavir.4NG079800, Pavir.4NG086200, Pavir.4NG089200, Pavir.4NG090400, Pavir.4NG090800, Pavir.4NG094000, Pavir.4NG094700, Pavir.4NG097800, Pavir.4NG098700,
Pavir.4NG100600, Pavir.4NG104000, Pavir.4NG104100, Pavir.4NG108600, Pavir.4NG110100, Pavir.4NG111500, Pavir.4NG112600, Pavir.4NG116800, Pavir.4NG121900, Pavir.4NG128900, Pavir.4NG131400, Pavir.4NG132100, Pavir.4NG135500, Pavir.4NG140300, Pavir.4NG140900, Pavir.4NG146700, Pavir.4NG165100, Pavir.4NG165200, Pavir.4NG165400, Pavir.4NG171600, Pavir.4NG173900, Pavir.4NG175100, Pavir.4NG176700, Pavir.4NG181100, Pavir.4NG181600,
Pavir.4NG181700, Pavir.4NG183000, Pavir.4NG184000, Pavir.4NG186200, Pavir.4NG187700, Pavir.4NG187800, Pavir.4NG187900, Pavir.4NG189400, Pavir.4NG190200, Pavir.4NG190400, Pavir.4NG192100, Pavir.4NG196400, Pavir.4NG197800, Pavir.4NG199900, Pavir.4NG203800, Pavir.4NG204900, Pavir.4NG209400, Pavir.4NG210700, Pavir.4NG212200, Pavir.4NG212300, Pavir.4NG212900, Pavir.4NG218500, Pavir.4NG228400, Pavir.4NG233000, Pavir.4NG235400,
Pavir.4NG239600, Pavir.4NG240300, Pavir.4NG240600, Pavir.4NG240900, Pavir.4NG241200, Pavir.4NG242800, Pavir.4NG242900, Pavir.4NG243000, Pavir.4NG245400, Pavir.4NG247200, Pavir.4NG247400, Pavir.4NG248300, Pavir.4NG248400, Pavir.4NG249900, Pavir.4NG252000, Pavir.4NG254300, Pavir.4NG256800, Pavir.4NG271200, Pavir.4NG271900, Pavir.4NG275000, Pavir.4NG280200, Pavir.4NG281400, Pavir.4NG281500, Pavir.4NG281600, Pavir.4NG286800,
Pavir.4NG287200, Pavir.4NG287500, Pavir.4NG291300, Pavir.4NG293700, Pavir.4NG293800, Pavir.4NG297700, Pavir.4NG314100, Pavir.4NG316100, Pavir.4NG318600, Pavir.4NG318700, Pavir.4NG319300, Pavir.4NG320000, Pavir.4NG320100, Pavir.4NG322700, Pavir.4NG322800, Pavir.4NG325000, Pavir.4NG325100, Pavir.4NG325200, Pavir.4NG325600, Pavir.4NG326800, Pavir.4NG327000, Pavir.4NG327400, Pavir.4NG328700, Pavir.4NG329100, Pavir.4NG329400,
Pavir.4NG330500, Pavir.4NG331300, Pavir.4NG331800, Pavir.4NG331900, Pavir.4NG332000, Pavir.4NG332300, Pavir.4NG333700, Pavir.4NG334400, Pavir.4NG337400, Pavir.4NG339500, Pavir.4NG340100, Pavir.4NG340800, Pavir.5KG000300, Pavir.5KG001400, Pavir.5KG001800, Pavir.5KG003900, Pavir.5KG005100, Pavir.5KG006700, Pavir.5KG010800, Pavir.5KG011400, Pavir.5KG014200, Pavir.5KG015700, Pavir.5KG017100, Pavir.5KG017200, Pavir.5KG018600,
Pavir.5KG021400, Pavir.5KG026200, Pavir.5KG028600, Pavir.5KG030800, Pavir.5KG031600, Pavir.5KG032800, Pavir.5KG032900, Pavir.5KG033400, Pavir.5KG033800, Pavir.5KG038900, Pavir.5KG041000, Pavir.5KG041900, Pavir.5KG044100, Pavir.5KG046200, Pavir.5KG047300, Pavir.5KG047400, Pavir.5KG048800, Pavir.5KG052000, Pavir.5KG052300, Pavir.5KG053700, Pavir.5KG056100, Pavir.5KG058800, Pavir.5KG060800, Pavir.5KG062700, Pavir.5KG065500
